# Fatty acid biosynthesis - Lysobacter arenosi
KEGG pathway lare00061
Organism: Lysobacter arenosi (Prokaryotes > Bacteria > other Gammaproteobacteria > Lysobacter)
Projected from a reference pathway through KEGG orthologs, so not all of it need apply to this organism.
Only part of this genome's gene assignments is listed here.
Class: Metabolism > Lipid metabolism

Fatty acid biosynthesis, elongation (module M00083, complete in this genome)
Step 1: Acetyl-[acyl-carrier protein] + Malonyl-[acyl-carrier protein] => Acetoacetyl-[acp]. Acetyl-[acyl-carrier protein] + Malonyl-[acyl-carrier protein] <=> Acetoacetyl-[acp] + CO2 + Acyl-carrier protein (R04355, EC 2.3.1.179, 2.3.1.41). Catalysed by 3-oxoacyl-[acyl-carrier-protein] synthase I: fabB (HIV01_007355), HIV01_012800; 3-oxoacyl-[acyl-carrier-protein] synthase II: fabF (HIV01_001990).
Step 2: Acetoacetyl-[acp] <=> (3R)-3-Hydroxybutanoyl-[acyl-carrier protein]. (3R)-3-Hydroxybutanoyl-[acyl-carrier protein] + NADP+ <=> Acetoacetyl-[acp] + NADPH + H+ (R04533, EC 1.1.1.100). Catalysed by 3-oxoacyl-[acyl-carrier protein] reductase: fabG (HIV01_001980), HIV01_004060, HIV01_004700, HIV01_010800, fabG (HIV01_012820), HIV01_015750.
Step 3: (3R)-3-Hydroxybutanoyl-[acyl-carrier protein] <=> But-2-enoyl-[acyl-carrier protein]. (3R)-3-Hydroxybutanoyl-[acyl-carrier protein] <=> But-2-enoyl-[acyl-carrier protein] + H2O (R04428, EC 4.2.1.59). Catalysed by 3-hydroxyacyl-[acyl-carrier protein] dehydratase / trans-2-decenoyl-[acyl-carrier protein] isomerase: fabA (HIV01_007350); 3-hydroxyacyl-[acyl-carrier-protein] dehydratase: fabZ (HIV01_007510).
Step 4: But-2-enoyl-[acyl-carrier protein] <=> Butyryl-[acp]. Butyryl-[acp] + NAD+ <=> But-2-enoyl-[acyl-carrier protein] + NADH + H+ (R04429, EC 1.3.1.9). Catalysed by enoyl-[acyl-carrier protein] reductase I: HIV01_001805. Alternatively: Butyryl-[acp] + NADP+ <=> But-2-enoyl-[acyl-carrier protein] + NADPH + H+ (R04430, EC 1.3.1.10). Catalysed by enoyl-[acyl-carrier protein] reductase I: HIV01_001805.
Step 5: Butyryl-[acp] + Malonyl-[acyl-carrier protein] => 3-Oxohexanoyl-[acp]. Butyryl-[acp] + Malonyl-[acyl-carrier protein] <=> 3-Oxohexanoyl-[acp] + CO2 + Acyl-carrier protein (R04952, EC 2.3.1.179, 2.3.1.41). Catalysed by 3-oxoacyl-[acyl-carrier-protein] synthase I: fabB, HIV01_012800; 3-oxoacyl-[acyl-carrier-protein] synthase II: fabF.
Step 6: 3-Oxohexanoyl-[acp] <=> (3R)-3-Hydroxyhexanoyl-[acyl-carrier protein]. (3R)-3-Hydroxyhexanoyl-[acyl-carrier protein] + NADP+ <=> 3-Oxohexanoyl-[acp] + NADPH + H+ (R04953, EC 1.1.1.100). Catalysed by 3-oxoacyl-[acyl-carrier protein] reductase: fabG, HIV01_004060, HIV01_004700, HIV01_010800, HIV01_015750.
Step 7: (3R)-3-Hydroxyhexanoyl-[acyl-carrier protein] <=> trans-Hex-2-enoyl-[acp]. (3R)-3-Hydroxyhexanoyl-[acyl-carrier protein] <=> trans-Hex-2-enoyl-[acp] + H2O (R04954, EC 4.2.1.59). Catalysed by 3-hydroxyacyl-[acyl-carrier protein] dehydratase / trans-2-decenoyl-[acyl-carrier protein] isomerase: fabA; 3-hydroxyacyl-[acyl-carrier-protein] dehydratase: fabZ.
Step 8: trans-Hex-2-enoyl-[acp] <=> Hexanoyl-[acp]. Hexanoyl-[acp] + NAD+ <=> trans-Hex-2-enoyl-[acp] + NADH + H+ (R04955, EC 1.3.1.9). Catalysed by enoyl-[acyl-carrier protein] reductase I: HIV01_001805. Alternatively: Hexanoyl-[acp] + NADP+ <=> trans-Hex-2-enoyl-[acp] + NADPH + H+ (R04956, EC 1.3.1.10). Catalysed by enoyl-[acyl-carrier protein] reductase I: HIV01_001805.
Step 9: Hexanoyl-[acp] + Malonyl-[acyl-carrier protein] => 3-Oxooctanoyl-[acp]. Hexanoyl-[acp] + Malonyl-[acyl-carrier protein] <=> 3-Oxooctanoyl-[acp] + CO2 + Acyl-carrier protein (R04957, EC 2.3.1.179, 2.3.1.41). Catalysed by 3-oxoacyl-[acyl-carrier-protein] synthase I: fabB, HIV01_012800; 3-oxoacyl-[acyl-carrier-protein] synthase II: fabF.
Step 10: 3-Oxooctanoyl-[acp] <=> (3R)-3-Hydroxyoctanoyl-[acyl-carrier protein]. (3R)-3-Hydroxyoctanoyl-[acyl-carrier protein] + NADP+ <=> 3-Oxooctanoyl-[acp] + NADPH + H+ (R04536, EC 1.1.1.100). Catalysed by 3-oxoacyl-[acyl-carrier protein] reductase: fabG, HIV01_004060, HIV01_004700, HIV01_010800, HIV01_015750.
Step 11: (3R)-3-Hydroxyoctanoyl-[acyl-carrier protein] <=> trans-Oct-2-enoyl-[acp]. (3R)-3-Hydroxyoctanoyl-[acyl-carrier protein] <=> trans-Oct-2-enoyl-[acp] + H2O (R04537, EC 4.2.1.59). Catalysed by 3-hydroxyacyl-[acyl-carrier protein] dehydratase / trans-2-decenoyl-[acyl-carrier protein] isomerase: fabA; 3-hydroxyacyl-[acyl-carrier-protein] dehydratase: fabZ.
Step 12: trans-Oct-2-enoyl-[acp] <=> Octanoyl-[acp]. Octanoyl-[acp] + NAD+ <=> trans-Oct-2-enoyl-[acp] + NADH + H+ (R04958, EC 1.3.1.9). Catalysed by enoyl-[acyl-carrier protein] reductase I: HIV01_001805. Alternatively: Octanoyl-[acp] + NADP+ <=> trans-Oct-2-enoyl-[acp] + NADPH + H+ (R04959, EC 1.3.1.10). Catalysed by enoyl-[acyl-carrier protein] reductase I: HIV01_001805.
Step 13: Octanoyl-[acp] + Malonyl-[acyl-carrier protein] => 3-Oxodecanoyl-[acp]. Octanoyl-[acp] + Malonyl-[acyl-carrier protein] <=> 3-Oxodecanoyl-[acp] + CO2 + Acyl-carrier protein (R04960, EC 2.3.1.179, 2.3.1.41). Catalysed by 3-oxoacyl-[acyl-carrier-protein] synthase I: fabB, HIV01_012800; 3-oxoacyl-[acyl-carrier-protein] synthase II: fabF.
Step 14: 3-Oxodecanoyl-[acp] <=> (3R)-3-Hydroxydecanoyl-[acyl-carrier protein]. (3R)-3-Hydroxydecanoyl-[acyl-carrier protein] + NADP+ <=> 3-Oxodecanoyl-[acp] + NADPH (R04534, EC 1.1.1.100). Catalysed by 3-oxoacyl-[acyl-carrier protein] reductase: fabG, HIV01_004060, HIV01_004700, HIV01_010800, HIV01_015750.
Step 15: (3R)-3-Hydroxydecanoyl-[acyl-carrier protein] <=> trans-Dec-2-enoyl-[acp]. (3R)-3-Hydroxydecanoyl-[acyl-carrier protein] <=> trans-Dec-2-enoyl-[acp] + H2O (R04535, EC 4.2.1.59). Catalysed by 3-hydroxyacyl-[acyl-carrier protein] dehydratase / trans-2-decenoyl-[acyl-carrier protein] isomerase: fabA; 3-hydroxyacyl-[acyl-carrier-protein] dehydratase: fabZ.
Step 16: trans-Dec-2-enoyl-[acp] <=> Decanoyl-[acp]. Decanoyl-[acp] + NAD+ <=> trans-Dec-2-enoyl-[acp] + NADH + H+ (R04961, EC 1.3.1.9). Catalysed by enoyl-[acyl-carrier protein] reductase I: HIV01_001805. Alternatively: Decanoyl-[acp] + NADP+ <=> trans-Dec-2-enoyl-[acp] + NADPH + H+ (R04962, EC 1.3.1.10). Catalysed by enoyl-[acyl-carrier protein] reductase I: HIV01_001805.
Step 17: Decanoyl-[acp] + Malonyl-[acyl-carrier protein] => 3-Oxododecanoyl-[acp]. Decanoyl-[acp] + Malonyl-[acyl-carrier protein] <=> 3-Oxododecanoyl-[acp] + CO2 + Acyl-carrier protein (R04963, EC 2.3.1.179, 2.3.1.41). Catalysed by 3-oxoacyl-[acyl-carrier-protein] synthase I: fabB, HIV01_012800; 3-oxoacyl-[acyl-carrier-protein] synthase II: fabF.
Step 18: 3-Oxododecanoyl-[acp] <=> (3R)-3-Hydroxydodecanoyl-[acyl-carrier protein]. (3R)-3-Hydroxydodecanoyl-[acyl-carrier protein] + NADP+ <=> 3-Oxododecanoyl-[acp] + NADPH + H+ (R04964, EC 1.1.1.100). Catalysed by 3-oxoacyl-[acyl-carrier protein] reductase: fabG, HIV01_004060, HIV01_004700, HIV01_010800, HIV01_015750.
Step 19: (3R)-3-Hydroxydodecanoyl-[acyl-carrier protein] <=> trans-Dodec-2-enoyl-[acp]. (3R)-3-Hydroxydodecanoyl-[acyl-carrier protein] <=> trans-Dodec-2-enoyl-[acp] + H2O (R04965, EC 4.2.1.59). Catalysed by 3-hydroxyacyl-[acyl-carrier protein] dehydratase / trans-2-decenoyl-[acyl-carrier protein] isomerase: fabA; 3-hydroxyacyl-[acyl-carrier-protein] dehydratase: fabZ.
Step 20: trans-Dodec-2-enoyl-[acp] <=> Dodecanoyl-[acyl-carrier protein]. Dodecanoyl-[acyl-carrier protein] + NAD+ <=> trans-Dodec-2-enoyl-[acp] + NADH + H+ (R04724, EC 1.3.1.9). Catalysed by enoyl-[acyl-carrier protein] reductase I: HIV01_001805. Alternatively: Dodecanoyl-[acyl-carrier protein] + NADP+ <=> trans-Dodec-2-enoyl-[acp] + NADPH + H+ (R04725, EC 1.3.1.10). Catalysed by enoyl-[acyl-carrier protein] reductase I: HIV01_001805.
Step 21: Dodecanoyl-[acyl-carrier protein] + Malonyl-[acyl-carrier protein] => 3-Oxotetradecanoyl-[acp]. Dodecanoyl-[acyl-carrier protein] + Malonyl-[acyl-carrier protein] <=> 3-Oxotetradecanoyl-[acp] + CO2 + Acyl-carrier protein (R04726, EC 2.3.1.179, 2.3.1.41). Catalysed by 3-oxoacyl-[acyl-carrier-protein] synthase I: fabB, HIV01_012800; 3-oxoacyl-[acyl-carrier-protein] synthase II: fabF.
Step 22: 3-Oxotetradecanoyl-[acp] <=> (3R)-3-Hydroxytetradecanoyl-[acyl-carrier protein]. (3R)-3-Hydroxytetradecanoyl-[acyl-carrier protein] + NADP+ <=> 3-Oxotetradecanoyl-[acp] + NADPH + H+ (R04566, EC 1.1.1.100). Catalysed by 3-oxoacyl-[acyl-carrier protein] reductase: fabG, HIV01_004060, HIV01_004700, HIV01_010800, HIV01_015750.
Step 23: (3R)-3-Hydroxytetradecanoyl-[acyl-carrier protein] <=> trans-Tetradec-2-enoyl-[acp]. (3R)-3-Hydroxytetradecanoyl-[acyl-carrier protein] <=> trans-Tetradec-2-enoyl-[acp] + H2O (R04568, EC 4.2.1.59). Catalysed by 3-hydroxyacyl-[acyl-carrier protein] dehydratase / trans-2-decenoyl-[acyl-carrier protein] isomerase: fabA; 3-hydroxyacyl-[acyl-carrier-protein] dehydratase: fabZ.
Step 24: trans-Tetradec-2-enoyl-[acp] <=> Tetradecanoyl-[acp]. Tetradecanoyl-[acp] + NAD+ <=> trans-Tetradec-2-enoyl-[acp] + NADH + H+ (R04966, EC 1.3.1.9). Catalysed by enoyl-[acyl-carrier protein] reductase I: HIV01_001805. Alternatively: Tetradecanoyl-[acp] + NADP+ <=> trans-Tetradec-2-enoyl-[acp] + NADPH + H+ (R04967, EC 1.3.1.10). Catalysed by enoyl-[acyl-carrier protein] reductase I: HIV01_001805.
Step 25: Tetradecanoyl-[acp] + Malonyl-[acyl-carrier protein] => 3-Oxohexadecanoyl-[acp]. Tetradecanoyl-[acp] + Malonyl-[acyl-carrier protein] <=> 3-Oxohexadecanoyl-[acp] + CO2 + Acyl-carrier protein (R04968, EC 2.3.1.179, 2.3.1.41). Catalysed by 3-oxoacyl-[acyl-carrier-protein] synthase I: fabB, HIV01_012800; 3-oxoacyl-[acyl-carrier-protein] synthase II: fabF.
Step 26: 3-Oxohexadecanoyl-[acp] <=> (3R)-3-Hydroxypalmitoyl-[acyl-carrier protein]. (3R)-3-Hydroxypalmitoyl-[acyl-carrier protein] + NADP+ <=> 3-Oxohexadecanoyl-[acp] + NADPH + H+ (R04543, EC 1.1.1.100). Catalysed by 3-oxoacyl-[acyl-carrier protein] reductase: fabG, HIV01_004060, HIV01_004700, HIV01_010800, HIV01_015750.
Step 27: (3R)-3-Hydroxypalmitoyl-[acyl-carrier protein] <=> trans-Hexadec-2-enoyl-[acp]. (3R)-3-Hydroxypalmitoyl-[acyl-carrier protein] <=> trans-Hexadec-2-enoyl-[acp] + H2O (R04544, EC 4.2.1.59). Catalysed by 3-hydroxyacyl-[acyl-carrier protein] dehydratase / trans-2-decenoyl-[acyl-carrier protein] isomerase: fabA; 3-hydroxyacyl-[acyl-carrier-protein] dehydratase: fabZ.
Step 28: trans-Hexadec-2-enoyl-[acp] <=> Hexadecanoyl-[acp]. Hexadecanoyl-[acp] + NAD+ <=> trans-Hexadec-2-enoyl-[acp] + NADH + H+ (R04969, EC 1.3.1.9). Catalysed by enoyl-[acyl-carrier protein] reductase I: HIV01_001805. Alternatively: Hexadecanoyl-[acp] + NADP+ <=> trans-Hexadec-2-enoyl-[acp] + NADPH + H+ (R04970, EC 1.3.1.10). Catalysed by enoyl-[acyl-carrier protein] reductase I: HIV01_001805.

Fatty acid biosynthesis, initiation (module M00082, complete in this genome)
Step 1: Acetyl-CoA <=> Malonyl-CoA. ATP + Acetyl-CoA + HCO3- <=> ADP + Orthophosphate + Malonyl-CoA (R00742, EC 6.4.1.2). Catalysed by acetyl-CoA carboxylase, biotin carboxylase subunit: accC (HIV01_016685); acetyl-CoA carboxylase carboxyl transferase subunit alpha: HIV01_007565; acetyl-CoA carboxylase carboxyl transferase subunit beta: HIV01_003130; acetyl-CoA carboxylase biotin carboxyl carrier protein: HIV01_016690.
Step 2: Malonyl-CoA => Malonyl-[acyl-carrier protein]. Malonyl-CoA + Acyl-carrier protein <=> CoA + Malonyl-[acyl-carrier protein] (R01626, EC 2.3.1.39). Catalysed by [acyl-carrier-protein] S-malonyltransferase: fabD (HIV01_001975).
Step 3: From the substrate of step 1: Acetyl-CoA => Acetyl-[acyl-carrier protein]. Reaction R01624.
Step 4: Acetyl-[acyl-carrier protein] + Malonyl-[acyl-carrier protein] => Acetoacetyl-[acp]. Reaction R04355 (fabB, HIV01_012800, fabF), as in step 1 of module M00083.
* Alternative to steps 3-4: Acetyl-CoA + Malonyl-[acyl-carrier protein] => Acetoacetyl-[acp]. Acetyl-CoA + Malonyl-[acyl-carrier protein] <=> Acetoacetyl-[acp] + CoA + CO2 (R10707, EC 2.3.1.180). Catalysed by 3-oxoacyl-[acyl-carrier-protein] synthase III: HIV01_001970.

Further reactions
* Hexadecanoic acid => Palmitoyl-CoA. ATP + Hexadecanoic acid + CoA <=> AMP + Palmitoyl-CoA + Diphosphate (R01280, EC 6.2.1.3). Catalysed by long-chain-fatty-acid---CoA ligase: HIV01_004435.
* Acyl-[acyl-carrier protein] + Malonyl-[acyl-carrier protein] => 3-Oxoacyl-[acyl-carrier protein]. Acyl-[acyl-carrier protein] + Malonyl-[acyl-carrier protein] <=> 3-Oxoacyl-[acyl-carrier protein] + CO2 + Acyl-carrier protein (R02768, EC 2.3.1.179, 2.3.1.41). Catalysed by 3-oxoacyl-[acyl-carrier-protein] synthase I: fabB, HIV01_012800; 3-oxoacyl-[acyl-carrier-protein] synthase II: fabF.
* 3-Oxoacyl-[acyl-carrier protein] <=> (3R)-3-Hydroxyacyl-[acyl-carrier protein]. (3R)-3-Hydroxyacyl-[acyl-carrier protein] + NADP+ <=> 3-Oxoacyl-[acyl-carrier protein] + NADPH + H+ (R02767, EC 1.1.1.100). Catalysed by 3-oxoacyl-[acyl-carrier protein] reductase: fabG, HIV01_004060, HIV01_004700, HIV01_010800, HIV01_015750.
* (3R)-3-Hydroxyacyl-[acyl-carrier protein] <=> trans-2,3-Dehydroacyl-[acyl-carrier protein]. (3R)-3-Hydroxyacyl-[acyl-carrier protein] <=> trans-2,3-Dehydroacyl-[acyl-carrier protein] + H2O (R10208, EC 4.2.1.59). Catalysed by 3-hydroxyacyl-[acyl-carrier protein] dehydratase / trans-2-decenoyl-[acyl-carrier protein] isomerase: fabA; 3-hydroxyacyl-[acyl-carrier-protein] dehydratase: fabZ.
* trans-2,3-Dehydroacyl-[acyl-carrier protein] <=> Acyl-[acyl-carrier protein]. Acyl-[acyl-carrier protein] + NAD+ <=> trans-2,3-Dehydroacyl-[acyl-carrier protein] + NADH + H+ (R01403, EC 1.3.1.9). Catalysed by enoyl-[acyl-carrier protein] reductase I: HIV01_001805.
* trans-2,3-Dehydroacyl-[acyl-carrier protein] <=> Acyl-[acyl-carrier protein]. Acyl-[acyl-carrier protein] + NADP+ <=> trans-2,3-Dehydroacyl-[acyl-carrier protein] + NADPH + H+ (R01404, EC 1.3.1.10). Catalysed by enoyl-[acyl-carrier protein] reductase I: HIV01_001805.
* Hexadecanoyl-[acp] + Malonyl-[acyl-carrier protein] => 3-Oxostearoyl-[acp]. Hexadecanoyl-[acp] + Malonyl-[acyl-carrier protein] <=> 3-Oxostearoyl-[acp] + Acyl-carrier protein + CO2 (R07762, EC 2.3.1.179, 2.3.1.41). Catalysed by 3-oxoacyl-[acyl-carrier-protein] synthase I: fabB, HIV01_012800; 3-oxoacyl-[acyl-carrier-protein] synthase II: fabF.
* 3-Oxostearoyl-[acp] <=> (3R)-3-Hydroxyoctadecanoyl-[acyl-carrier protein]. 3-Oxostearoyl-[acp] + NADPH + H+ <=> (3R)-3-Hydroxyoctadecanoyl-[acyl-carrier protein] + NADP+ (R07763, EC 1.1.1.100). Catalysed by 3-oxoacyl-[acyl-carrier protein] reductase: fabG, HIV01_004060, HIV01_004700, HIV01_010800, HIV01_015750.
* (3R)-3-Hydroxyoctadecanoyl-[acyl-carrier protein] <=> (2E)-Octadecenoyl-[acp]. (3R)-3-Hydroxyoctadecanoyl-[acyl-carrier protein] <=> (2E)-Octadecenoyl-[acp] + H2O (R07764, EC 2.3.1.-, 4.2.1.-). Catalysed by 3-hydroxyacyl-[acyl-carrier-protein] dehydratase: fabZ.
* (2E)-Octadecenoyl-[acp] <=> Octadecanoyl-[acyl-carrier protein]. (2E)-Octadecenoyl-[acp] + NADH + H+ <=> Octadecanoyl-[acyl-carrier protein] + NAD+ (R07765, EC 1.3.1.9). Catalysed by enoyl-[acyl-carrier protein] reductase I: HIV01_001805.
* trans-Dec-2-enoyl-[acp] <=> cis-Dec-3-enoyl-[acp] (R07639, EC 5.3.3.14). Catalysed by 3-hydroxyacyl-[acyl-carrier protein] dehydratase / trans-2-decenoyl-[acyl-carrier protein] isomerase: fabA.
* Long-chain fatty acid => Long-chain acyl-CoA. ATP + Long-chain fatty acid + CoA <=> AMP + Diphosphate + Long-chain acyl-CoA (R00390, EC 6.2.1.3). Catalysed by long-chain-fatty-acid---CoA ligase: HIV01_004435.

Modules complete in this genome
* beta-Oxidation, acyl-CoA synthesis (M00086)
* Fatty acid biosynthesis, initiation (M00082)
* Fatty acid biosynthesis, elongation (M00083)
